A KEGG organism pathway
Organism: Campylobacter volucris (Prokaryotes > Bacteria > Campylobacterota > Campylobacter)
Derived from the reference map by orthology, which does not show that the pathway is active here.

[Reactions]
Succinate + Quinone => Fumarate + Hydroquinone. Quinone + Succinate <=> Hydroquinone + Fumarate (R02164, EC 1.3.5.1). Catalysed by succinate dehydrogenase flavoprotein subunit: frdA (CVOL_0328); succinate dehydrogenase cytochrome b subunit: CVOL_0393; succinate dehydrogenase iron-sulfur subunit: frdB (CVOL_0329); succinate dehydrogenase subunit C: frdC (CVOL_0327).
Ubiquinone + NADH + H+ => Ubiquinol + NAD+. Ubiquinone + NADH + H+ + 4 H+ <=> Ubiquinol + NAD+ + 4 H+ (R11945, EC 7.1.1.2). Catalysed by NADH-quinone oxidoreductase subunit A: nuoA (CVOL_1433); NADH-quinone oxidoreductase subunit B: nuoB (CVOL_1432); NADH-quinone oxidoreductase subunit C: nuoC (CVOL_1431); NADH-quinone oxidoreductase subunit D: nuoD (CVOL_1430); NADH-quinone oxidoreductase subunit E: CVOL_1429; NADH-quinone oxidoreductase subunit F: CVOL_1428; NADH-quinone oxidoreductase subunit G: nuoG (CVOL_1427); NADH-quinone oxidoreductase subunit H: nuoH (CVOL_1426); NADH-quinone oxidoreductase subunit I: nuoI (CVOL_1425); NADH-quinone oxidoreductase subunit J: nuoJ (CVOL_1424); NADH-quinone oxidoreductase subunit K: nuoK (CVOL_1423); NADH-quinone oxidoreductase subunit L: nuoL (CVOL_1422); NADH-quinone oxidoreductase subunit M: nuoM (CVOL_1421); NADH-quinone oxidoreductase subunit N: nuoN (CVOL_1420).

[Other genes on the map]
ndh (CVOL_0878): NADH:quinone oxidoreductase II [K03885; EC 1.6.5.9]
petA (CVOL_1071): ubiquinol cytochrome c oxidoreductase PetABC, 2Fe-2S subunit [K00411; EC 7.1.1.8]
petB (CVOL_1070): ubiquinol cytochrome c oxidoreductase PetABC, cytochrome b subunit [K00412]
petC (CVOL_1069): ubiquinol cytochrome c oxidoreductase PetABC, membrane-bound cytochrome c subunit [K00413]
ccoN (CVOL_0364): cytochrome c oxidase CcoNOPQ, cbb3-type, subunit I [K00404; EC 7.1.1.9]
ccoO (CVOL_0365): cytochrome c oxidase CcoNOPQ, cbb3-type, membrane-bound monoheme cytochrome c subunit II [K00405]
ccoQ (CVOL_0366): cytochrome c oxidase CcoNOPQ, cbb3-type, subunit IV [K00407]
ccoP (CVOL_0367): cytochrome c oxidase CcoNOPQ, cbb3-type, membrane-bound monoheme cytochrome c subunit III [K00406]
cccA (CVOL_0559): periplasmic monoheme cytochrome c553 [K08738]
atpA (CVOL_0186): ATP synthase, F1 complex, alpha subunit [K02111; EC 7.1.2.2, 7.2.2.1]
atpD (CVOL_0188): ATP synthase, F1 complex, beta subunit [K02112; EC 7.1.2.2, 7.2.2.1]
atpG (CVOL_0187): ATP synthase, F1 complex, gamma subunit [K02115]
atpH (CVOL_0185): ATP synthase, F1 complex, delta subunit [K02113]
atpC (CVOL_0189): ATP synthase, F1 complex, epsilon subunit [K02114]
atpB (CVOL_1185): ATP synthase, F0 complex, a subunit [K02108]
atpF' (CVOL_0183): ATP synthase, F0 complex, b' subunit [K02109]
atpF (CVOL_0184): ATP synthase, F0 complex, b subunit [K02109]
atpE (CVOL_1178): ATP synthase, F0 complex, c subunit [K02110]
ppa (CVOL_0641): inorganic pyrophosphatase [K01507; EC 3.6.1.1]
ppk (CVOL_0996): polyphosphate kinase [K00937; EC 2.7.4.1]

This pathway is Oxidative phosphorylation - Campylobacter volucris.
KEGG pathway cvo00190
Class: Metabolism > Energy metabolism

[Modules complete in this genome]
Cytochrome c oxidase, cbb3-type (M00156)
NADH:quinone oxidoreductase, prokaryotes (M00144)
Cytochrome bc1 complex respiratory unit (M00151)
F-type ATPase, prokaryotes and chloroplasts (M00157)
